One subsystem of Path2Models BMID000000142467, a genome-scale metabolic model of Oryza sativa subsp. japonica: 4 reactions and 5 genes.
The model assigns no subsystems; reactions are grouped by the KEGG pathway of their KEGG reaction, so a group may be only a fragment of its pathway. Arrows are two-way because the pipeline did not curate directions.

- H2O + citraconate(2-) ⇌ D-erythro-3-methylmalate(2-) in the intracellular. R03898 (EC 4.2.1.35), encoded by Os02t0125100_01 or Os02t0655300_01.
- NADH(2-) + CO(2) + 2-oxobutanoate ⇌ D-erythro-3-methylmalate(2-) + NAD(+) in the intracellular. (2R,3S)-3-methylmalate:NAD+ oxidoreductase (EC 1.1.1.85, 1.1.1.n5), encoded by Os03t0655700_01.
- H2O + citraconate(2-) ⇌ D-citramalate(2-) in the intracellular. (R)-2-Methylmalate hydro-lyase (EC 4.2.1.35), encoded by Os02t0125100_01 or Os02t0655300_01.
- H(+) + 2 pyruvate ⇌ CO(2) + 2-acetyllactate in the intracellular. pyruvate:pyruvate acetaldehydetransferase (decarboxylating) (EC 2.2.1.6, 4.1.3.18), encoded by Os02t0608600_01 or Os04t0389800_01.

Genes: Os02t0125100_01, Os02t0655300_01, Os03t0655700_01, Os02t0608600_01, Os04t0389800_01

Subsystem: C5-Branched dibasic acid metabolism